Teichoic acid biosynthesis in Pelotomaculum propionicicum

Class: Cell wall biogenesis. Proteins placed by automatic annotation (unreviewed entries).

Member: N-acetylglucosaminyldiphosphoundecaprenol N-acetyl-beta-D-mannosaminyltransferase (EC 2.4.1.187). Genes: tagA (Pmgp_02911, A0A4Y7RL72)
  UDP-N-acetyl-alpha-D-mannosamine + N-acetyl-alpha-D-glucosaminyl-di-trans,octa-cis-undecaprenyl diphosphate = N-acetyl-beta-D-mannosaminyl-(1->4)-N-acetyl-alpha-D-glucosaminyl di-trans,octa-cis-undecaprenyl diphosphate + UDP + H(+) [RHEA:16053]
